# Photosynthesis > calvin cycle > phosphoglycerate kinase

Organism: Durio zibethinus
Source: MapMan bin assignment (PLAZA 5.0)

Genes assigned to this bin (2):
- Duzib187G0207
- Duzib213G0253

Identifier: 1.2.2
Parent bin: Photosynthesis > calvin cycle
